HuR (ELAVL1) binds and stabilizes mRNA

Organism: Mus musculus
Source: Reactome R-MMU-450520; GO: regulation of mRNA stability (GO:0043488)

Inferred computationally, by protein orthology, from the curated human pathway; names of forms and residue numbers follow that pathway's proteins.

PMID: 12440953, 12704645, 18285462, 14976220, 17392515, 16391004

Parent pathway: Regulation of mRNA stability by proteins that bind AU-rich elements

Steps in order:

(1) PKCdelta phosphorylates HuR
Reaction: 2 ATP + ELAVL1 => 2 ADP + phospho-Elavl1 {O-phospho-L-serine at 221, O-phospho-L-serine at 318}
Location: nucleoplasm
Catalyst: PRKCD(1-676) (Prkcd), diacylglycerol-dependent, calcium-independent serine/threonine kinase activity (EC 2.7.11.13)
PMID: 18285462
Next: step 2

(2) p-S318,221-HuR binds mRNA
Reaction: phospho-Elavl1 {O-phospho-L-serine at 221, O-phospho-L-serine at 318} + mRNA Transcript Targeted by HuR Phosphorylated on Ser221 and Ser318 => HuR with phosphoserine221 and phosphoserine318:mRNA Complex
Location: nucleoplasm
Where:
  HuR with phosphoserine221 and phosphoserine318:mRNA Complex = complex of phospho-Elavl1 {O-phospho-L-serine at 221, O-phospho-L-serine at 318}, mRNA Transcript Targeted by HuR Phosphorylated on Ser221 and Ser318
PMID: 18285462, 20086103
Next: step 6

(3) PKCalpha phosphorylates HuR
Reaction: 2 ATP + ELAVL1 => 2 ADP + phospho-Elavl1 {O-phospho-L-serine at 158, O-phospho-L-serine at 221}
Location: nucleoplasm
Catalyst: PRKCA, calcium,diacylglycerol-dependent serine/threonine kinase activity (EC 2.7.11.13)
PMID: 17392515
Next: step 4

(4) p-S158,221-HuR binds mRNA
Reaction: mRNA Transcript Targeted by HuR Phosphorylated on Ser158 and Ser318. + phospho-Elavl1 {O-phospho-L-serine at 158, O-phospho-L-serine at 221} => HuR with phosphoserine221 and phosphoserine158:mRNA Complex
Location: nucleoplasm
Where:
  HuR with phosphoserine221 and phosphoserine158:mRNA Complex = complex of mRNA Transcript Targeted by HuR Phosphorylated on Ser158 and Ser318., phospho-Elavl1 {O-phospho-L-serine at 158, O-phospho-L-serine at 221}
PMID: 17392515
Next: step 6

(5) HuR binds mRNAs in the nucleus
Reaction: mRNA Transcript Targeted by HuR with Unknown Phosphorylation + ELAVL1 => HuR with Unknown Phosphorylation: mRNA Complex
Location: nucleoplasm
Where:
  HuR with Unknown Phosphorylation: mRNA Complex = complex of mRNA Transcript Targeted by HuR with Unknown Phosphorylation, ELAVL1
PMID: 14981256, 11834731, 16484227, 17517897, 11018049
Next: step 6

(6) HuR binds the CRM1 nuclear export machinery
Reaction: SET + HuR:mRNA complexes + ANP32A + Xpo1 + NUP214 + phospho-Tnfsf13 => HuR:APRIL:pp32:SET(SETalpha):Nup214(SETbeta):CRM1
Location: nucleoplasm
Where:
  HuR:mRNA complexes = any of HuR with Unknown Phosphorylation: mRNA Complex, HuR with phosphoserine221 and phosphoserine158:mRNA Complex, HuR with phosphoserine221 and phosphoserine318:mRNA Complex
  phospho-Tnfsf13: with O-phospho-L-threonine at 243
  HuR:APRIL:pp32:SET(SETalpha):Nup214(SETbeta):CRM1 = complex of SET, HuR:mRNA complexes, ANP32A, Xpo1, NUP214, phospho-Tnfsf13
PMID: 17178712, 19130553, 11018049
Next: step 7

(7) HuR:mRNA complex translocates from the nucleus to the cytosol
Reaction: HuR:APRIL:pp32:SET(SETalpha):Nup214(SETbeta):CRM1 [nucleoplasm] => HuR:mRNA Complex [cytosol] + phospho-Tnfsf13 [cytosol]
Where:
  HuR:mRNA Complex = any of HuR with Unknown Phosphorylation: mRNA Complex, HuR with phosphoserine221 and phosphoserine158:mRNA Complex, HuR with phosphoserine221 and phosphoserine318:mRNA Complex
PMID: 17178712, 19130553, 15257295

Participating genes (8): Anp32a, Elavl1, Nup214, Prkca, Prkcd, Set, Tnfsf13, Xpo1